MapMan bin: Cell wall organisation > cutin and suberin > cuticular lipid formation > alkane-forming pathway > CER1-CER3 alkane-forming complex
Species: Schrenkiella parvula
Database: MapMan bin assignment (PLAZA 5.0)
Identifier: 21.9.1.7.1
Parent bin: Cell wall organisation > cutin and suberin > cuticular lipid formation > alkane-forming pathway
Child terms with annotated genes: Cell wall organisation > cutin and suberin > cuticular lipid formation > alkane-forming pathway > CER1-CER3 alkane-forming complex > aldehyde decarbonylase component CER1 (2); Cell wall organisation > cutin and suberin > cuticular lipid formation > alkane-forming pathway > CER1-CER3 alkane-forming complex > aldehyde-generating component CER3 (1); Cell wall organisation > cutin and suberin > cuticular lipid formation > alkane-forming pathway > CER1-CER3 alkane-forming complex > electron supply module (6)

Cell wall organisation > cutin and suberin > cuticular lipid formation > alkane-forming pathway > CER1-CER3 alkane-forming complex > aldehyde decarbonylase component CER1 (2):
Sp1g00050 SpUN0854_0010

Cell wall organisation > cutin and suberin > cuticular lipid formation > alkane-forming pathway > CER1-CER3 alkane-forming complex > aldehyde-generating component CER3 (1):
Sp6g19480

Cell wall organisation > cutin and suberin > cuticular lipid formation > alkane-forming pathway > CER1-CER3 alkane-forming complex > electron supply module (6):
Sp1g22350 Sp2g19190 Sp4g15060 Sp4g28700 Sp6g15700 Sp6g26480
